Lipoprotein biosynthesis (diacylglyceryl transfer) in Oceanicola granulosus HTCC2516

Class: Protein modification. Proteins placed by automatic annotation (unreviewed entries).

Member: phosphatidylglycerol--prolipoprotein diacylglyceryl transferase (EC 2.5.1.145). Genes: lgt (OG2516_14041, Q2CAU6)
  L-cysteinyl-[prolipoprotein] + a 1,2-diacyl-sn-glycero-3-phospho-(1'-sn-glycerol) = an S-1,2-diacyl-sn-glyceryl-L-cysteinyl-[prolipoprotein] + sn-glycerol 1-phosphate + H(+) [RHEA:56712]
